Organism: Zea mays
Source: MapMan bin assignment (MapMan store resource 537)

Genes assigned to this bin (2):
- LOC732842 (orange pericarp 1)
- LOC732803 (orange pericarp 2)

MapMan bin: Amino acid metabolism > shikimate group amino acid biosynthesis > tryptophan > tryptophan synthase heterodimer > subunit beta
Identifier: 4.5.3.5.2
Parent bin: Amino acid metabolism > shikimate group amino acid biosynthesis > tryptophan > tryptophan synthase heterodimer
